Pathway: Other glycan degradation - Streptomyces nojiriensis
KEGG pathway snf00511
Organism: Streptomyces nojiriensis (Prokaryotes > Bacteria > Actinomycetota > Streptomyces)
Derived from the reference map by orthology, which does not show that the pathway is active here.
Only part of this genome's gene assignments is listed here.
Class: Metabolism > Glycan biosynthesis and metabolism

## Genes
- mngB (JYK04_07017): Mannosylglycerate hydrolase [K01191; EC 3.2.1.24]
- JYK04_03400: Beta-N-acetylhexosaminidase [K12373; EC 3.2.1.52]
- exoI_1 (JYK04_03541): Beta-hexosaminidase [K12373; EC 3.2.1.52]
- exoI_2 (JYK04_07704): Beta-hexosaminidase [K12373; EC 3.2.1.52]
